Target: Cerkl
Organism: Mus musculus (translated from human by orthology)
Evidence: text mining, prediction, high-throughput screens or automatic expansion of pathway diagrams; not curated as such by hand
Identifier: A2AQH0

Text-mined or predicted regulation:
- Transcription factors without a cited paper, each regulates transcription of Cerkl: Ctcf, Foxa1, Gata3, Prdm14, Stat1, Tfap2c [PAZAR, DoRothEA confidence D]; E2f1 [JASPAR, PAZAR, DoRothEA confidence C]